L-threonine degradation via oxydo-reductase pathway in Luteimonas wenzhouensis

Class: Amino-acid degradation. Proteins placed by automatic annotation (unreviewed entries).

Sub-pathway: glycine from L-threonine
Step 1 of 2: L-threonine 3-dehydrogenase (EC 1.1.1.103). Genes: tdh (FQY79_04745, A0A5C5U585)
  L-threonine + NAD(+) = (2S)-2-amino-3-oxobutanoate + NADH + H(+) [RHEA:13161]
Step 2 of 2: glycine C-acetyltransferase (EC 2.3.1.29). Genes: kbl (FQY79_04750, A0A5C5U3U8)
  glycine + acetyl-CoA = (2S)-2-amino-3-oxobutanoate + CoA [RHEA:20736]
